A KEGG organism pathway
Organism: Dyadobacter sandarakinus (Prokaryotes > Bacteria > Bacteroidota > Dyadobacter)
Derived from the reference map by orthology, which does not show that the pathway is active here.
Only part of this genome's gene assignments is listed here.

Reaction sequence 1:
Step 1: 5-Phospho-alpha-D-ribose 1-diphosphate + L-Glutamine => 5-Phosphoribosylamine. 5-Phosphoribosylamine + Diphosphate + L-Glutamate <=> L-Glutamine + 5-Phospho-alpha-D-ribose 1-diphosphate + H2O (R01072, EC 2.4.2.14). Catalysed by amidophosphoribosyltransferase: HWI92_17675.
Step 2: 5-Phosphoribosylamine => 5'-Phosphoribosylglycinamide. ATP + 5-Phosphoribosylamine + Glycine <=> ADP + Orthophosphate + 5'-Phosphoribosylglycinamide (R04144, EC 6.3.4.13). Catalysed by phosphoribosylamine---glycine ligase: purD (HWI92_20000).
Step 3: 5'-Phosphoribosylglycinamide => 5'-Phosphoribosyl-N-formylglycinamide. 10-Formyltetrahydrofolate + 5'-Phosphoribosylglycinamide <=> Tetrahydrofolate + 5'-Phosphoribosyl-N-formylglycinamide (R04325, EC 2.1.2.2). Catalysed by phosphoribosylglycinamide formyltransferase 1: purN (HWI92_09280).
Step 4: 5'-Phosphoribosyl-N-formylglycinamide => 2-(Formamido)-N1-(5'-phosphoribosyl)acetamidine. ATP + 5'-Phosphoribosyl-N-formylglycinamide + L-Glutamine + H2O <=> ADP + Orthophosphate + 2-(Formamido)-N1-(5'-phosphoribosyl)acetamidine + L-Glutamate (R04463, EC 6.3.5.3). Catalysed by phosphoribosylformylglycinamidine synthase: purL (HWI92_00600).
Step 5: 2-(Formamido)-N1-(5'-phosphoribosyl)acetamidine => Aminoimidazole ribotide. ATP + 2-(Formamido)-N1-(5'-phosphoribosyl)acetamidine <=> ADP + Orthophosphate + Aminoimidazole ribotide (R04208, EC 6.3.3.1). Catalysed by phosphoribosylformylglycinamidine cyclo-ligase: HWI92_20205.
Step 6: Aminoimidazole ribotide => 5-Carboxyamino-1-(5-phospho-D-ribosyl)imidazole. ATP + Aminoimidazole ribotide + HCO3- <=> ADP + Orthophosphate + 5-Carboxyamino-1-(5-phospho-D-ribosyl)imidazole (R07404, EC 6.3.4.18). Catalysed by 5-(carboxyamino)imidazole ribonucleotide synthase: HWI92_25025.
Step 7: 5-Carboxyamino-1-(5-phospho-D-ribosyl)imidazole <=> 1-(5-Phospho-D-ribosyl)-5-amino-4-imidazolecarboxylate (R07405, EC 5.4.99.18). Catalysed by 5-(carboxyamino)imidazole ribonucleotide mutase: purE (HWI92_25020).
Step 8: 1-(5-Phospho-D-ribosyl)-5-amino-4-imidazolecarboxylate <=> 1-(5'-Phosphoribosyl)-5-amino-4-(N-succinocarboxamide)-imidazole. ATP + 1-(5-Phospho-D-ribosyl)-5-amino-4-imidazolecarboxylate + L-Aspartate <=> ADP + Orthophosphate + 1-(5'-Phosphoribosyl)-5-amino-4-(N-succinocarboxamide)-imidazole (R04591, EC 6.3.2.6). Catalysed by phosphoribosylaminoimidazole-succinocarboxamide synthase: HWI92_09710.
Step 9: 1-(5'-Phosphoribosyl)-5-amino-4-(N-succinocarboxamide)-imidazole <=> 1-(5'-Phosphoribosyl)-5-amino-4-imidazolecarboxamide. 1-(5'-Phosphoribosyl)-5-amino-4-(N-succinocarboxamide)-imidazole <=> Fumarate + 1-(5'-Phosphoribosyl)-5-amino-4-imidazolecarboxamide (R04559, EC 4.3.2.2). Catalysed by adenylosuccinate lyase: purB (HWI92_19710).
Step 10: 1-(5'-Phosphoribosyl)-5-amino-4-imidazolecarboxamide => 1-(5'-Phosphoribosyl)-5-formamido-4-imidazolecarboxamide. 10-Formyltetrahydrofolate + 1-(5'-Phosphoribosyl)-5-amino-4-imidazolecarboxamide <=> Tetrahydrofolate + 1-(5'-Phosphoribosyl)-5-formamido-4-imidazolecarboxamide (R04560, EC 2.1.2.3). Catalysed by phosphoribosylaminoimidazolecarboxamide formyltransferase / IMP cyclohydrolase: purH (HWI92_14470).
Step 11: 1-(5'-Phosphoribosyl)-5-formamido-4-imidazolecarboxamide <=> IMP. IMP + H2O <=> 1-(5'-Phosphoribosyl)-5-formamido-4-imidazolecarboxamide (R01127, EC 3.5.4.10). Catalysed by phosphoribosylaminoimidazolecarboxamide formyltransferase / IMP cyclohydrolase: purH.

Reaction sequence 2 (genes listed for only part of it):
Step 1: AMP => IMP. Reaction R00181.
Step 2: IMP => Inosine. IMP + H2O <=> Inosine + Orthophosphate (R01126, EC 3.1.3.5). Catalysed by 5'-nucleotidase: HWI92_06000; 5'/3'-nucleotidase: surE (HWI92_02980), surE (HWI92_03305).
Step 3: From the substrate of step 1: AMP => Adenosine. AMP + H2O <=> Adenosine + Orthophosphate (R00183, EC 3.1.3.5). Catalysed by 5'-nucleotidase: HWI92_06000; 5'/3'-nucleotidase: surE.
Step 4: Adenosine => Inosine. Adenosine + H2O <=> Inosine + Ammonia (R01560, EC 3.5.4.4). Catalysed by purine-nucleoside/S-methyl-5'-thioadenosine phosphorylase / adenosine deaminase: pgeF (HWI92_13875).
Step 5: Inosine <=> Hypoxanthine. Inosine + Orthophosphate <=> Hypoxanthine + alpha-D-Ribose 1-phosphate (R01863, EC 2.4.2.1). Catalysed by purine-nucleoside/S-methyl-5'-thioadenosine phosphorylase / adenosine deaminase: pgeF.
Step 6: Hypoxanthine => Xanthine. Hypoxanthine + NAD+ + H2O <=> Xanthine + NADH + H+ (R01768, EC 1.17.1.4). Catalysed by xanthine dehydrogenase YagR molybdenum-binding subunit: HWI92_03675, HWI92_04220; xanthine dehydrogenase YagS FAD-binding subunit: HWI92_02665, HWI92_03670, HWI92_04215; xanthine dehydrogenase YagT iron-sulfur-binding subunit: HWI92_02660.
Step 7: Xanthine => Urate. Xanthine + NAD+ + H2O <=> Urate + NADH + H+ (R02103, EC 1.17.1.4). Catalysed by xanthine dehydrogenase YagR molybdenum-binding subunit: HWI92_03675, HWI92_04220; xanthine dehydrogenase YagS FAD-binding subunit: HWI92_02665, HWI92_03670, HWI92_04215; xanthine dehydrogenase YagT iron-sulfur-binding subunit: HWI92_02660.

Reaction sequence 3:
Step 1: IMP => Xanthosine 5'-phosphate. IMP + NAD+ + H2O <=> Xanthosine 5'-phosphate + NADH + H+ (R01130, EC 1.1.1.205). Catalysed by IMP dehydrogenase: guaB (HWI92_15605).
Step 2: Xanthosine 5'-phosphate => GMP. ATP + Xanthosine 5'-phosphate + Ammonia <=> AMP + Diphosphate + GMP (R01230, EC 6.3.5.2). Catalysed by GMP synthase (glutamine-hydrolysing): guaA (HWI92_24120). Alternatively: ATP + Xanthosine 5'-phosphate + L-Glutamine + H2O <=> AMP + Diphosphate + GMP + L-Glutamate (R01231, EC 6.3.5.2). Catalysed by GMP synthase (glutamine-hydrolysing): guaA.
Step 3: GMP <=> GDP. ATP + GMP <=> ADP + GDP (R00332, EC 2.7.4.8). Catalysed by guanylate kinase: gmk (HWI92_19265).
Step 4: GDP <=> GTP. ATP + GDP <=> ADP + GTP (R00330, EC 2.7.4.6). Catalysed by nucleoside-diphosphate kinase: HWI92_15865.

Reaction sequence 4:
Step 1: IMP => N6-(1,2-Dicarboxyethyl)-AMP. GTP + IMP + L-Aspartate <=> GDP + Orthophosphate + N6-(1,2-Dicarboxyethyl)-AMP (R01135, EC 6.3.4.4). Catalysed by adenylosuccinate synthase: HWI92_05935, HWI92_22485.
Step 2: N6-(1,2-Dicarboxyethyl)-AMP => AMP. N6-(1,2-Dicarboxyethyl)-AMP <=> Fumarate + AMP (R01083, EC 4.3.2.2). Catalysed by adenylosuccinate lyase: purB.
Step 3: AMP <=> ADP. ATP + AMP <=> 2 ADP (R00127, EC 2.7.4.3). Catalysed by adenylate kinase: HWI92_17465.
Step 4: ADP <=> ATP. ATP + NDP <=> ADP + Nucleoside triphosphate (R00331, EC 2.7.4.6). Catalysed by nucleoside-diphosphate kinase: HWI92_15865.

Reaction sequence 5:
Step 1: ADP => dADP. dADP + Thioredoxin disulfide + H2O <=> Thioredoxin + ADP (R02017, EC 1.17.4.1). Catalysed by ribonucleoside-diphosphate reductase alpha chain: HWI92_18770, HWI92_21720; ribonucleoside-diphosphate reductase beta chain: HWI92_21600.
Step 2: dADP <=> dATP. ATP + dADP <=> ADP + dATP (R01137, EC 2.7.4.6). Catalysed by nucleoside-diphosphate kinase: HWI92_15865.
Step 3: New starting compound: GDP => dGDP. dGDP + Thioredoxin disulfide + H2O <=> GDP + Thioredoxin (R02019, EC 1.17.4.1). Catalysed by ribonucleoside-diphosphate reductase alpha chain: HWI92_18770, HWI92_21720; ribonucleoside-diphosphate reductase beta chain: HWI92_21600.
Step 4: dGDP <=> dGTP. ATP + dGDP <=> ADP + dGTP (R01857, EC 2.7.4.6). Catalysed by nucleoside-diphosphate kinase: HWI92_15865.
Step 5: New starting compound: CDP => dCDP. dCDP + Thioredoxin disulfide + H2O <=> Thioredoxin + CDP (R02024, EC 1.17.4.1). Catalysed by ribonucleoside-diphosphate reductase alpha chain: HWI92_18770, HWI92_21720; ribonucleoside-diphosphate reductase beta chain: HWI92_21600.
Step 6: dCDP => dCTP. ATP + dCDP <=> ADP + dCTP (R02326, EC 2.7.4.6). Catalysed by nucleoside-diphosphate kinase: HWI92_15865.
Step 7: New starting compound: UDP => dUDP. dUDP + Thioredoxin disulfide + H2O <=> Thioredoxin + UDP (R02018, EC 1.17.4.1). Catalysed by ribonucleoside-diphosphate reductase alpha chain: HWI92_18770, HWI92_21720; ribonucleoside-diphosphate reductase beta chain: HWI92_21600.
Step 8: dUDP => dUTP. ATP + dUDP <=> ADP + dUTP (R02331, EC 2.7.4.6). Catalysed by nucleoside-diphosphate kinase: HWI92_15865.

Reaction sequence 6 (genes listed for only part of it):
Step 1: GMP => Guanosine. GMP + H2O <=> Guanosine + Orthophosphate (R01227, EC 3.1.3.5). Catalysed by 5'-nucleotidase: HWI92_06000; 5'/3'-nucleotidase: surE.
Step 2: Guanosine <=> Guanine. Guanosine + Orthophosphate <=> Guanine + alpha-D-Ribose 1-phosphate (R02147, EC 2.4.2.1). Catalysed by purine-nucleoside/S-methyl-5'-thioadenosine phosphorylase / adenosine deaminase: pgeF.
Step 3: Guanine => Xanthine. Reaction R01676.
Step 4: Xanthine => Urate. Reaction R02103 (HWI92_03675, HWI92_04220, HWI92_02665, HWI92_03670, HWI92_04215, HWI92_02660), as in step 7 of reaction sequence 2.

Further reactions:
* D-Ribose 5-phosphate => 5-Phospho-alpha-D-ribose 1-diphosphate. ATP + D-Ribose 5-phosphate <=> AMP + 5-Phospho-alpha-D-ribose 1-diphosphate (R01049, EC 2.7.6.1). Catalysed by ribose-phosphate pyrophosphokinase: HWI92_03030.
* AMP => Adenine. AMP + H2O <=> Adenine + D-Ribose 5-phosphate (R00182, EC 3.2.2.4). Catalysed by AMP nucleosidase: HWI92_09055.
* Adenine => Hypoxanthine. Adenine + H2O <=> Hypoxanthine + Ammonia (R01244, EC 3.5.4.2). Catalysed by adenine deaminase: ade (HWI92_24890).
* Hypoxanthine => IMP. IMP + Diphosphate <=> Hypoxanthine + 5-Phospho-alpha-D-ribose 1-diphosphate (R01132, EC 2.4.2.8). Catalysed by hypoxanthine phosphoribosyltransferase: hpt (HWI92_19430).
* Deoxyadenosine => dAMP. ATP + Deoxyadenosine <=> ADP + dAMP (R02089, EC 2.7.1.76). Catalysed by deoxyadenosine/deoxycytidine kinase: HWI92_03290.
* dAMP <=> dADP. ATP + dAMP <=> ADP + dADP (R01547, EC 2.7.4.3). Catalysed by adenylate kinase: HWI92_17465.
* dAMP <=> Deoxyadenosine. dAMP + H2O <=> Deoxyadenosine + Orthophosphate (R02088, EC 3.1.3.5). Catalysed by 5'-nucleotidase: HWI92_06000; 5'/3'-nucleotidase: surE.
* Adenosine <=> Adenine. Adenosine + Orthophosphate <=> Adenine + alpha-D-Ribose 1-phosphate (R01561, EC 2.4.2.1). Catalysed by purine-nucleoside/S-methyl-5'-thioadenosine phosphorylase / adenosine deaminase: pgeF.
* Xanthine => Xanthosine 5'-phosphate. Xanthosine 5'-phosphate + Diphosphate <=> Xanthine + 5-Phospho-alpha-D-ribose 1-diphosphate (R02142, EC 2.4.2.8). Catalysed by hypoxanthine phosphoribosyltransferase: hpt.
* Xanthosine 5'-phosphate => Xanthosine. Xanthosine 5'-phosphate + H2O <=> Xanthosine + Orthophosphate (R02719, EC 3.1.3.5). Catalysed by 5'-nucleotidase: HWI92_06000; 5'/3'-nucleotidase: surE.
* ATP => 3',5'-Cyclic AMP. ATP <=> 3',5'-Cyclic AMP + Diphosphate (R00089, EC 4.6.1.1). Catalysed by adenylate cyclase: HWI92_05460.
* Guanine => GMP. GMP + Diphosphate <=> Guanine + 5-Phospho-alpha-D-ribose 1-diphosphate (R01229, EC 2.4.2.8). Catalysed by hypoxanthine phosphoribosyltransferase: hpt.
* dGTP => dGMP. dGTP + H2O <=> dGMP + Diphosphate (R01855, EC 3.6.1.-). Catalysed by XTP/dITP diphosphohydrolase: rdgB (HWI92_15880).
* dGMP <=> Deoxyguanosine. dGMP + H2O <=> Deoxyguanosine + Orthophosphate (R01968, EC 3.1.3.5). Catalysed by 5'-nucleotidase: HWI92_06000; 5'/3'-nucleotidase: surE.
* dGMP <=> dGDP. ATP + dGMP <=> ADP + dGDP (R02090, EC 2.7.4.8). Catalysed by guanylate kinase: gmk.
* N6-Succino-2-amino-2'-deoxyadenylate => dZMP. N6-Succino-2-amino-2'-deoxyadenylate <=> dZMP + Fumarate (R12851, EC 4.3.2.2). Catalysed by adenylosuccinate lyase: purB.
* dZMP => dZDP. dZMP + ATP <=> dZDP + ADP (R12852, EC 2.7.4.8). Catalysed by guanylate kinase: gmk.
* dZDP => dZTP. dZDP + ATP <=> dZTP + ADP (R12853, EC 2.7.4.6). Catalysed by nucleoside-diphosphate kinase: HWI92_15865.
* dGTP => Deoxyguanosine. dGTP + H2O <=> Deoxyguanosine + Triphosphate (R01856, EC 3.1.5.1). Catalysed by dGTPase: HWI92_21415.
* GTP => Guanosine 3'-diphosphate 5'-triphosphate. ATP + GTP <=> AMP + Guanosine 3'-diphosphate 5'-triphosphate (R00429, EC 2.7.6.5). Catalysed by GTP diphosphokinase / guanosine-3',5'-bis(diphosphate) 3'-diphosphatase: HWI92_22475.
* Guanosine 3'-diphosphate 5'-triphosphate <=> Guanosine 3',5'-bis(diphosphate). Guanosine 3'-diphosphate 5'-triphosphate + H2O <=> Guanosine 3',5'-bis(diphosphate) + Orthophosphate (R03409, EC 3.6.1.11, 3.6.1.40). Catalysed by exopolyphosphatase / guanosine-5'-triphosphate,3'-diphosphate pyrophosphatase: HWI92_18205, HWI92_23590.
* Guanosine 3',5'-bis(diphosphate) <=> GDP. Guanosine 3',5'-bis(diphosphate) + H2O <=> GDP + Diphosphate (R00336, EC 3.1.7.2). Catalysed by GTP diphosphokinase / guanosine-3',5'-bis(diphosphate) 3'-diphosphatase: HWI92_22475.
* GTP => 3',5'-Cyclic GMP. GTP <=> 3',5'-Cyclic GMP + Diphosphate (R00434, EC 4.6.1.1). Catalysed by adenylate cyclase: HWI92_05460.
* IDP <=> ITP. ATP + IDP <=> ADP + ITP (R00722, EC 2.7.4.6). Catalysed by nucleoside-diphosphate kinase: HWI92_15865.
* ITP => IMP. ITP + H2O <=> IMP + Diphosphate (R00720, EC 3.6.1.66). Catalysed by XTP/dITP diphosphohydrolase: rdgB.
* ADP-ribose => alpha-D-Ribose 1-phosphate. ADP-ribose + H2O <=> alpha-D-Ribose 1-phosphate + AMP (R01885, EC 3.6.1.21). Catalysed by ADP-sugar diphosphatase: HWI92_03355.
* alpha-D-Ribose 1-phosphate <=> D-Ribose 5-phosphate (R01057, EC 5.4.2.2). Catalysed by phosphoglucomutase: HWI92_13295.
* XTP => Xanthosine 5'-phosphate. XTP + H2O <=> Xanthosine 5'-phosphate + Diphosphate (R02720, EC 3.6.1.66). Catalysed by XTP/dITP diphosphohydrolase: rdgB.
* dIDP <=> dITP. ATP + dIDP <=> ADP + dITP (R03530, EC 2.7.4.6). Catalysed by nucleoside-diphosphate kinase: HWI92_15865.
* dITP => 2'-Deoxyinosine 5'-phosphate. dITP + H2O <=> 2'-Deoxyinosine 5'-phosphate + Diphosphate (R03531, EC 3.6.1.66). Catalysed by XTP/dITP diphosphohydrolase: rdgB.
* 3'-AMP => Adenosine. 3'-AMP + H2O <=> Adenosine + Orthophosphate (R01562, EC 3.1.3.6). Catalysed by 5'/3'-nucleotidase: surE.
* Guanosine 3'-phosphate => Guanosine. Guanosine 3'-phosphate + H2O <=> Guanosine + Orthophosphate (R02148, EC 3.1.3.6). Catalysed by 5'/3'-nucleotidase: surE.
* Sulfate => Adenylyl sulfate. ATP + Sulfate <=> Diphosphate + Adenylyl sulfate (R00529, EC 2.7.7.4). Catalysed by sulfate adenylyltransferase subunit 1: HWI92_24480; sulfate adenylyltransferase subunit 2: cysD (HWI92_24485).

The pathway described above: Purine metabolism - Dyadobacter sandarakinus
KEGG pathway dsn00230
Class: Metabolism > Nucleotide metabolism

Modules complete in this genome:
* De novo purine biosynthesis, PRPP + glutamine => IMP (M00048)
* Adenine ribonucleotide biosynthesis, IMP => ADP,ATP (M00049)
* Guanine ribonucleotide biosynthesis, IMP => GDP,GTP (M00050)
* Deoxyribonucleotide biosynthesis, ADP/GDP/CDP/UDP => dATP/dGTP/dCTP/dUTP (M00053)
* PRPP biosynthesis, ribose-5P => PRPP (M00005)
* Adenine ribonucleotide degradation, AMP => Urate (M00958)
